Glycerol degradation via glycerol kinase pathway in Vibrio toranzoniae

Class: Polyol metabolism. Proteins placed by automatic annotation (unreviewed entries).

Sub-pathway: sn-glycerol 3-phosphate from glycerol
Step 1 of 1: glycerol kinase (EC 2.7.1.30). Genes: glpK (APQ14_15250, A0A109D6C3)
  glycerol + ATP = sn-glycerol 3-phosphate + ADP + H(+) [RHEA:21644]
